Organism: Xenopus tropicalis

Receptors in cell-cell communication lists:
1. il2rb: listed by ConnectomeDB2025; inferred from the human pair; PMID 11035066
2. il2rg: listed by ConnectomeDB2025; inferred from the human pair; PMID 9535918
3. il4r: listed by ConnectomeDB2025; inferred from the human pair; PMID 11588013, 9535918

Ligand: il9